Lipid A biosynthesis in Granulosicoccus antarcticus IMCC3135

Genome GCF_002215215.1 (Gammaproteobacteria); 9 of 9 orthologous groups present.

- LpxA, Acyl-[acyl carrier protein]--UDP-N-acetylglucosamine O-acyltransferase (COG1043; EC 2.3.1.129): IMCC3135_RS25180 (WP_088920104.1, 256 aa)
- LpxC, UDP-3-O-acyl-N-acetylglucosamine deacetylase (COG0774; EC 3.5.1.108): IMCC3135_RS28810 (WP_088922138.1, 307 aa)
- LpxD, UDP-3-O-[3-hydroxymyristoyl] glucosamine N-acyltransferase (COG1044; EC 2.3.1.191): IMCC3135_RS07320 (WP_088917012.1, 362 aa), IMCC3135_RS25190 (WP_088920106.1, 337 aa), IMCC3135_RS30870 (WP_088921092.1, 277 aa)
- LpxB, Lipid A disaccharide synthetase (COG0763; EC 2.4.1.182): IMCC3135_RS25175 (WP_088920103.1, 391 aa)
- LpxK, Tetraacyldisaccharide-1-P 4'-kinase (Lipid A 4'-kinase) (COG1663; EC 2.7.1.130): IMCC3135_RS24425 (WP_157736246.1, 352 aa)
- KdsA, 3-deoxy-D-manno-octulosonic acid (KDO) 8-phosphate synthase (COG2877; EC 2.5.1.55): IMCC3135_RS23505 (WP_088919813.1, 279 aa)
- KdsB, CMP-2-keto-3-deoxyoctulosonic acid synthetase (COG1212; EC 2.7.7.38): IMCC3135_RS24420 (WP_088919971.1, 260 aa)
- KdtA, 3-deoxy-D-manno-octulosonic-acid transferase (COG1519; EC 2.4.99.12;EC 2.4.99.13): IMCC3135_RS06770 (WP_088916916.1, 414 aa)
- LpxP, Palmitoleoyl-ACP: Kdo2-lipid-IV acyltransferase (COG1560; EC 2.3.1.242): IMCC3135_RS06775 (WP_157735809.1, 302 aa), IMCC3135_RS31770 (WP_205737811.1, 293 aa)
